AGORA2 Staphylococcus pettenkoferi VCU012: Vitamin B2 metabolism
Organism: Staphylococcus pettenkoferi VCU012
12 reactions and 10 genes.

reaction | equation | compartment | EC | gene rule | PMID
3,4-Dihydroxy-2-butanone-4-phosphate synthase | D-ribulose 5-phosphate(2-) → 3,4-dihydroxy-2-butanone 4-phosphate + Formate + H+ | cytosol | 4.1.99.12 | 904314.5.688_6.peg | -
riboflavin synthase | 4-(1-D-Ribitylamino)-5-aminouracil + 3,4-dihydroxy-2-butanone 4-phosphate → 6,7-Dimethyl-8-(1-D-ribityl)lumazine + 2 H2O + phosphate | cytosol | 2.5.1.9 | 904314.5.689_8.peg | -
riboflavin synthase | 2 6,7-Dimethyl-8-(1-D-ribityl)lumazine → 4-(1-D-Ribitylamino)-5-aminouracil + Riboflavin | cytosol | 2.5.1.9 | 904314.5.687_10.peg | -
Riboflavin Kinase | ATP + Riboflavin → ADP + FMN + H+ | cytosol | 2.7.1.26 | 904314.5.1555_17_19.peg | -
FMN Adenylyltransferase | ATP + FMN + H+ → FAD + Diphosphate | cytosol | 2.7.7.2 | 904314.5.1555_17_19.peg | -
Ferroxidase | 4 Fe2+ + 4 H+ + O2 → 4 Fe3+ + 2 H2O | cytosol | 1.16.3.1 | g.28242.CDS.257 | -
GTP cyclohydrolase II | GTP + 3 H2O → 2,5-Diamino-6-hydroxy-4-(5-phosphoribosylamino)-pyrimidine + Formate + 2 H+ + Diphosphate | cytosol | 3.5.4.25 | 904314.5.688_6.peg | -
diaminohydroxyphosphoribosylaminopyrimidine deaminase | 2,5-Diamino-6-hydroxy-4-(5-phosphoribosylamino)-pyrimidine + H2O + H+ → 5-Amino-6-(5-phosphoribosylamino)uracil + Ammonium | cytosol | 3.5.4.26 | g.28242.CDS.732 and g.28242.CDS.732 | -
5-amino-6-(5-phosphoribosylamino)uracil reductase | 5-Amino-6-(5-phosphoribosylamino)uracil + H+ + NADPH → 5-Amino-6-(5-phosphoribitylamino)uracil + NADP+ | cytosol | 1.1.1.193 | 904314.5.686_2_5.peg | -
GTP cyclohydrolase II (25drapp) | GTP + 3 H2O → 2,5-Diamino-6-(ribosylamino)-4-(3H)-pyrimidinone 5-phosphate + Formate + 2 H+ + Diphosphate | cytosol | 3.5.4.25 | 904314.5.peg.688 | -
diaminohydroxyphosphoribosylaminopryrimidine deaminase (25drapp) | 2,5-Diamino-6-(ribosylamino)-4-(3H)-pyrimidinone 5-phosphate + H2O + H+ → 5-Amino-6-(5-phosphoribosylamino)uracil + Ammonium | cytosol | 3.5.4.26 | 904314.5.686_2_5.peg | -
GTP diphosphokinase | ATP + GTP → AMP + Guanosine 3-diphosphate 5-triphosphate + H+ | cytosol | 2.7.6.5 | g.28242.CDS.2160 or g.28242.CDS.1887 | -

Genes: 904314.5.686_2_5.peg, 904314.5.688_6.peg, g.28242.CDS.732, g.28242.CDS.257, 904314.5.1555_17_19.peg, 904314.5.peg.688, g.28242.CDS.2160, g.28242.CDS.1887, 904314.5.689_8.peg, 904314.5.687_10.peg